Sulfur metabolism in Macaca fascicularis

Class: Energy metabolism. Proteins placed by automatic annotation (unreviewed entries).

Member: sulfite oxidase (EC 1.8.3.1). Genes: ENSMFAG00000039926.2 (A0A2K5WYK3)
  sulfite + O2 + H2O = sulfate + H2O2 [RHEA:24600]
